Glutathione metabolism in Serratia odorifera DSM 4582

Class: Sulfur metabolism. Proteins placed by automatic annotation (unreviewed entries).

Member: glutathione gamma-glutamate hydrolase (EC 3.4.19.13); gamma-glutamyltransferase (EC 2.3.2.2). Genes: ggt (HMPREF0758_0237, D4DWD7)
  glutathione + H2O = L-cysteinylglycine + L-glutamate [RHEA:28807]
  an S-substituted glutathione + H2O = an S-substituted L-cysteinylglycine + L-glutamate [RHEA:59468]
  an N-terminal (5-L-glutamyl)-[peptide] + an alpha-amino acid = 5-L-glutamyl amino acid + an N-terminal L-alpha-aminoacyl-[peptide] [RHEA:23904]
Member: glutathione gamma-glutamate hydrolase (EC 3.4.19.13); gamma-glutamyltransferase (EC 2.3.2.2). Genes: ggt (HMPREF0758_3694, D4E694)
  an S-substituted glutathione + H2O = an S-substituted L-cysteinylglycine + L-glutamate [RHEA:59468]
  an N-terminal (5-L-glutamyl)-[peptide] + an alpha-amino acid = 5-L-glutamyl amino acid + an N-terminal L-alpha-aminoacyl-[peptide] [RHEA:23904]
  glutathione + H2O = L-cysteinylglycine + L-glutamate [RHEA:28807]
